# Cyanoamino acid metabolism - Hymenobacter psoromatis
KEGG pathway hyp00460
Organism: Hymenobacter psoromatis (Prokaryotes > Bacteria > Bacteroidota > Hymenobacter)
The steps and any description are KEGG's general ones. This genome's genes are matched to them by orthology.
Class: Metabolism > Metabolism of other amino acids

Reactions:
- L-Asparagine => L-Aspartate. L-Asparagine + H2O <=> L-Aspartate + Ammonia (R00485, EC 3.5.1.1). Catalysed by L-asparaginase: A0257_00440; L-asparaginase / beta-aspartyl-peptidase: A0257_05140.
- 3-Cyano-L-alanine => gamma-Glutamyl-beta-cyanoalanine. 3-Cyano-L-alanine + L-Glutamate <=> gamma-Glutamyl-beta-cyanoalanine + H2O (R03970, EC 2.3.2.2). Catalysed by gamma-glutamyltranspeptidase / glutathione hydrolase: A0257_18350.
- 3-Aminopropiononitrile => gamma-Glutamyl-beta-aminopropiononitrile. 3-Aminopropiononitrile + L-Glutamate <=> gamma-Glutamyl-beta-aminopropiononitrile + H2O (R03971, EC 2.3.2.2). Catalysed by gamma-glutamyltranspeptidase / glutathione hydrolase: A0257_18350.
- Dhurrin => (S)-4-Hydroxymandelonitrile. Dhurrin + H2O <=> (S)-4-Hydroxymandelonitrile + beta-D-Glucose (R10035, EC 3.2.1.21). Catalysed by beta-glucosidase: A0257_21535, A0257_21540, A0257_07995; beta-glucosidase: A0257_05080.
- Glycine <=> L-Serine. 5,10-Methylenetetrahydrofolate + Glycine + H2O <=> Tetrahydrofolate + L-Serine (R00945, EC 2.1.2.1). Catalysed by glycine hydroxymethyltransferase: glyA (A0257_15325).
- Prunasin => Mandelonitrile. Prunasin + H2O <=> Mandelonitrile + D-Glucose (R02558, EC 3.2.1.21). Catalysed by beta-glucosidase: A0257_21535, A0257_21540, A0257_07995; beta-glucosidase: A0257_05080.
- Amygdalin => Prunasin. Prunasin + D-Glucose <=> Amygdalin + H2O (R02985, EC 3.2.1.21). Catalysed by beta-glucosidase: A0257_21535, A0257_21540, A0257_07995; beta-glucosidase: A0257_05080.
- Lotaustralin => (2R)-2-Hydroxy-2-methylbutanenitrile. Lotaustralin + H2O <=> (2R)-2-Hydroxy-2-methylbutanenitrile + beta-D-Glucose (R10039, EC 3.2.1.21). Catalysed by beta-glucosidase: A0257_21535, A0257_21540, A0257_07995; beta-glucosidase: A0257_05080.
- Linamarin => Acetone cyanohydrin. Linamarin + H2O <=> Acetone cyanohydrin + beta-D-Glucose (R10040, EC 3.2.1.21). Catalysed by beta-glucosidase: A0257_21535, A0257_21540, A0257_07995; beta-glucosidase: A0257_05080.
